CDP-diacylglycerol biosynthesis in Rhodococcus xishaensis

Class: Phospholipid metabolism. Proteins placed by automatic annotation (unreviewed entries).

Sub-pathway: CDP-diacylglycerol from sn-glycerol 3-phosphate
Step 3 of 3: phosphatidate cytidylyltransferase (EC 2.7.7.41). Genes: EGT50_04760 (A0A3S3B5T2)
  a 1,2-diacyl-sn-glycero-3-phosphate + CTP + H(+) = a CDP-1,2-diacyl-sn-glycerol + diphosphate [RHEA:16229]
